Organism: Mycobacterium fragae. Proteins placed by automatic annotation (unreviewed entries).

Sub-pathway: L-ectoine from L-aspartate 4-semialdehyde
Step 1 of 3: diaminobutyrate--2-oxoglutarate transaminase (EC 2.6.1.76). Genes: AWC06_04385 (A0A1X1V6W8)
  L-2,4-diaminobutanoate + 2-oxoglutarate = L-aspartate 4-semialdehyde + L-glutamate [RHEA:11160]
Step 2 of 3: diaminobutyrate acetyltransferase (EC 2.3.1.178). Genes: ectA (AWC06_04380, A0A1X1V7D1)
  L-2,4-diaminobutanoate + acetyl-CoA = (2S)-4-acetamido-2-aminobutanoate + CoA + H(+) [RHEA:16901]
Step 3 of 3: ectoine synthase (EC 4.2.1.108). Genes: ectC (AWC06_04390, A0A1X1V6W9)
  (2S)-4-acetamido-2-aminobutanoate = L-ectoine + H2O [RHEA:17281]

Pathway: ectoine biosynthesis (amine and polyamine biosynthesis) in Mycobacterium fragae.
